Lycopene biosynthesis in Oryza punctata

Class: Carotenoid biosynthesis. Proteins placed by automatic annotation (unreviewed entries).

Member: 15-cis-phytoene desaturase (EC 1.3.5.5). Genes: OPUNC03G05970 (A0A0E0K9R7)
  2 a plastoquinone + 15-cis-phytoene = 9,9',15-tri-cis-zeta-carotene + 2 a plastoquinol [RHEA:30287]
Member: 9,9'-di-cis-zeta-carotene desaturase (EC 1.3.5.6). Genes: OPUNC07G06430 (A0A0E0LIB4)
  9,9'-di-cis-zeta-carotene + 2 a quinone = 7,7',9,9'-tetra-cis-lycopene + 2 a quinol [RHEA:30955]
Member: prolycopene isomerase (EC 5.2.1.13). Genes: OPUNC11G14500 (A0A0E0MGH8)
  7,7',9,9'-tetra-cis-lycopene = all-trans-lycopene [RHEA:30971]
